Organism: Candidatus Pantoea varia. Proteins placed by automatic annotation (unreviewed entries).

Sub-pathway: sn-glycerol 3-phosphate from glycerol
Step 1 of 1: glycerol kinase (EC 2.7.1.30). Genes: glpK (SAMN05428971_4372, A0A1I5HYE1)
  glycerol + ATP = sn-glycerol 3-phosphate + ADP + H(+) [RHEA:21644]

Pathway: glycerol degradation via glycerol kinase pathway (polyol metabolism) in Candidatus Pantoea varia.
